Target: Gtf2e1
Organism: Mus musculus (translated from human by orthology)
Identifier: Q9D0D5
Protein name: General transcription factor IIE subunit 1

Regulation collected from pathway and interaction resources:
Trim24 (Transcription intermediary factor 1-alpha) acts on Gtf2e1 [HPRD, PhosphoPoint; PMID 9632676]
Signalling regulators without a cited paper, each activates Gtf2e1: Actb, Akt1, Arid1a, Nf1, Smarca4, Smarcc1, Smarcd1, Smarce1 [Wang]
Ar (Androgen receptor) regulates transcription of Gtf2e1 [HTRIdb; PMID 20610535]
Binding partners, no direction known: Ercc2 [HINT, Wang; PMID 25492609, 27193682, 31110295, 33795473, 33958484, 36201575]; Gtf2a1 [HPRD, Wang; PMID 11509574]; Gtf2a2 [HPRD, Wang; PMID 11509574]; Gtf2b [HINT, HPRD, Wang; PMID 11113176, 25492609, 33707221, 33958484, 9159119]; Gtf2e2 [HINT, HPRD, HuRI, IntAct, Lit-BM-17, SPIKE, Wang; PMID 11113176, 12665589, 16547462, 25492609, 27193682, 27639436, 31110295, 33707221, 33795473, 33902107, 33958484, 33961781, 36201575, 37148879, 38127763, 38604172, 7926747, 9677423, 9836642, 32296183, 17643375]; Gtf2f1 [HINT, Wang; PMID 25492609, 7926747, 9159119]; Gtf2f2 [HINT, HPRD; PMID 11113176, 25492609, 33707221, 38604172, 7926747]; Gtf2h1 [DIP, DOMINO, HINT, HPRD, HuRI, IntAct, Lit-BM-17, SPIKE, Wang; PMID 18160537, 18354501, 25492609, 31110295, 33958484, 11113176, 32296183]; Gtf2h2 [HINT, Wang; PMID 25492609, 31110295]; Gtf2h4 [HINT, HPRD, Wang; PMID 33902107, 37148879, 9159119, 11113176]; Taf6 [HINT, HPRD, Wang; PMID 7667268, 7926747]; Tbp [HINT, HPRD, SPIKE, Wang; PMID 25492609, 7926747, 9159119, 11113176, 16713569]; Tle5 [HPRD, SPIKE; PMID 11416139, 16713569]